One subsystem of AGORA2 Tetragenococcus koreensis NBRC 106072, a genome-scale metabolic model of Tetragenococcus koreensis NBRC 106072, version 2.01: 12 reactions and 11 genes.

reaction | equation | compartment | EC | gene rule | PMID
5-deoxyadenosine nuclosidase | 5-Deoxyadenosine + H2O -> 5-deoxyribose + Adenine | cytosol | - | - | -
acetylornithine transaminase | N(2)-acetyl-L-ornithine + 2-Oxoglutarate <-> 2-acetamido-5-oxopentanoate + L-glutamate | cytosol | 2.6.1.11 | Tetragenococcus_koreensis_NBRC_106072__.RAST.CDS.1397 | -
glutamate 5-kinase | ATP + L-glutamate -> ADP + L-Glutamate 5-phosphate | cytosol | 2.7.2.11 | Tetragenococcus_koreensis_NBRC_106072__.RAST.CDS.263 | -
Glutamate-5-semialdehyde dehydrogenase, reversible | L-Glutamate 5-phosphate + H+ + NADPH <-> L-Glutamate 5-semialdehyde + NADP+ + phosphate | cytosol | 1.2.1.41 | Tetragenococcus_koreensis_NBRC_106072__.RAST.CDS.264 | -
Arginine deiminase | L-arginine + H2O -> L-citrulline + Ammonium | cytosol | 3.5.3.6 | Tetragenococcus_koreensis_NBRC_106072__.RAST.CDS.2383 | -
Carbamate kinase | ATP + CO2 + Ammonium <-> ADP + Carbamoyl phosphate + 2 H+ | cytosol | 2.7.2.2 | Tetragenococcus_koreensis_NBRC_106072__.RAST.CDS.2381 | -
L-Erythro-4-Hydroxyglutamate:2-Oxoglutarate Aminotransferase | 2-Oxoglutarate + erythro-4-hydroxy-L-glutamate(1-) -> 4-hydroxy-2-oxoglutarate(2-) + L-glutamate | cytosol | 2.6.1.1 | Tetragenococcus_koreensis_NBRC_106072__.RAST.CDS.868 or Tetragenococcus_koreensis_NBRC_106072__.RAST.CDS.379 | -
2-dehydro-3-deoxy-phosphogluconate aldolase | 4-hydroxy-2-oxoglutarate(2-) <-> glyoxylate + Pyruvate | cytosol | 4.1.2.14 | Tetragenococcus_koreensis_NBRC_106072__.RAST.CDS.2011 and unknown gene | -
methylthioadenosine nucleosidase | 5-Methylthioadenosine + H2O -> 5-Methylthio-D-ribose + Adenine | cytosol | 3.2.2.16 | Tetragenococcus_koreensis_NBRC_106072__.RAST.CDS.1310 and Tetragenococcus_koreensis_NBRC_106072__.RAST.CDS.1310 | -
ornithine cyclodeaminase | Ornithine -> Ammonium + L-proline | cytosol | 4.3.1.12 | Tetragenococcus_koreensis_NBRC_106072__.RAST.CDS.1024 | -
L-ProlineNADP+ 5-oxidoreductase | NADP+ + L-proline <-> 1-Pyrroline-5-carboxylate + 2 H+ + NADPH | cytosol | 1.5.1.2 | Tetragenococcus_koreensis_NBRC_106072__.RAST.CDS.1980 | -
L-ProlineNAD+ 5-Oxidoreductase | NAD+ + L-proline -> 1-Pyrroline-5-carboxylate + 2 H+ + NADH | cytosol | 1.5.1.2, 1.5.99.8 | Tetragenococcus_koreensis_NBRC_106072__.RAST.CDS.1980 | -

Genes: Tetragenococcus_koreensis_NBRC_106072__.RAST.CDS.1397, Tetragenococcus_koreensis_NBRC_106072__.RAST.CDS.2383, Tetragenococcus_koreensis_NBRC_106072__.RAST.CDS.2381, Tetragenococcus_koreensis_NBRC_106072__.RAST.CDS.2011, Tetragenococcus_koreensis_NBRC_106072__.RAST.CDS.868, Tetragenococcus_koreensis_NBRC_106072__.RAST.CDS.379, Tetragenococcus_koreensis_NBRC_106072__.RAST.CDS.264, Tetragenococcus_koreensis_NBRC_106072__.RAST.CDS.263, Tetragenococcus_koreensis_NBRC_106072__.RAST.CDS.1310, Tetragenococcus_koreensis_NBRC_106072__.RAST.CDS.1024, Tetragenococcus_koreensis_NBRC_106072__.RAST.CDS.1980

Subsystem: Arginine and proline metabolism